MapMan bin: Multi-process regulation > phosphatidylinositol and inositol phosphate system > degradation > inositol-polyphosphate 1-phosphatase (SAL)
Species: Amborella trichopoda
Database: MapMan bin assignment (PLAZA 5.0)
Identifier: 27.5.2.3
Parent bin: Multi-process regulation > phosphatidylinositol and inositol phosphate system > degradation

Genes assigned to this bin (1):
- ATR0584G033
